Vancomycin resistance - Cupriavidus oxalaticus
KEGG pathway cox01502
Organism: Cupriavidus oxalaticus (Prokaryotes > Bacteria > Betaproteobacteria > Cupriavidus)
Projected from a reference pathway through KEGG orthologs, so not all of it need apply to this organism.
Class: Human Diseases > Drug resistance: antimicrobial

[Genes]
- E0W60_25415: D-alanine--D-alanine ligase [K01921; EC 6.3.2.4]
- alr (E0W60_20220): alanine racemase [K01775; EC 5.1.1.1]
- murF (E0W60_25445): UDP-N-acetylmuramoyl-tripeptide--D-alanyl-D-alanine ligase [K01929; EC 6.3.2.10]
- E0W60_25440: phospho-N-acetylmuramoyl-pentapeptide-transferase [K01000; EC 2.7.8.13]
- murG (E0W60_25425): undecaprenyldiphospho-muramoylpentapeptide beta-N-acetylglucosaminyltransferase [K02563; EC 2.4.1.227]
